AMP biosynthesis via de novo pathway in Nonomuraea diastatica

Class: Purine metabolism. Proteins placed by automatic annotation (unreviewed entries).

Sub-pathway: AMP from IMP
Step 1 of 2: adenylosuccinate synthase (EC 6.3.4.4). Genes: purA (E1294_08525, A0A4R4X091)
  IMP + L-aspartate + GTP = N(6)-(1,2-dicarboxyethyl)-AMP + GDP + phosphate + 2 H(+) [RHEA:15753]
Step 2 of 2: adenylosuccinate lyase (EC 4.3.2.2). Genes: E1294_30145 (A0A4R4WQ75)
  (2S)-2-[5-amino-1-(5-phospho-beta-D-ribosyl)imidazole-4-carboxamido]succinate = 5-amino-1-(5-phospho-beta-D-ribosyl)imidazole-4-carboxamide + fumarate [RHEA:23920]
  N(6)-(1,2-dicarboxyethyl)-AMP = fumarate + AMP [RHEA:16853]
